Organism: Brachypodium distachyon
Source: MapMan bin assignment (PLAZA 5.0)

Genes assigned to this bin (1):
- LOC100825765 (cysteine desulfurase, mitochondrial)

MapMan bin: Coenzyme metabolism > iron-sulfur cluster assembly machinery > mitochondrial ISC system > assembly phase > cysteine desulfurase (NFS1)
Identifier: 7.11.2.1.1
Parent bin: Coenzyme metabolism > iron-sulfur cluster assembly machinery > mitochondrial ISC system > assembly phase
